Fatty acid activation in Fictibacillus gelatini DSM 15865
Subsystem of EMBL GEMs Fictibacillus gelatini DSM 15865, a genome-scale metabolic model of Fictibacillus gelatini DSM 15865. It holds 3 reactions and 4 genes.
The model file names no subsystems; reactions are grouped by the subsystem or pathway that their identifiers have in BiGG, VMH, KEGG or MetaCyc, so a group may be only a fragment of its pathway.

1. Fatty acid  CoA ligase  hexadecanoate (FACOAL160), EC 6.2.1.3
   ATP + CoA + Hexadecanoate (n-C16:0) → AMP + Palmitoyl-CoA (n-C16:0CoA) + Diphosphate  (cytosol)
   Genes: WP_026676334.1 or WP_026676515.1 or WP_026678937.1 or WP_051291612.1

2. Fatty acid  CoA ligase  hexadecenoate (FACOAL161)
   ATP + CoA + Hexadecenoate (n-C16:1) → AMP + Hexadecenoyl-CoA (n-C16:1CoA) + Diphosphate  (cytosol)
   Genes: WP_026676334.1 or WP_026676515.1 or WP_026678937.1 or WP_051291612.1

3. Fatty acid  CoA ligase  octadecenoate (FACOAL181)
   ATP + CoA + Octadecenoate (n-C18:1) → AMP + Octadecenoyl-CoA (n-C18:1CoA) + Diphosphate  (cytosol)
   Genes: WP_026676334.1 or WP_026676515.1 or WP_026678937.1 or WP_051291612.1